MapMan bin: Lipid metabolism > lipid degradation > glycerol metabolism > glycerol kinase
Species: Lotus japonicus
Database: MapMan bin assignment (PLAZA 5.0)
Identifier: 5.7.4.2
Parent bin: Lipid metabolism > lipid degradation > glycerol metabolism

Genes assigned to this bin (1):
- Lj3g0014011
